MapMan bin: Phytohormone action > cytokinin > perception and signal transduction > B-type ARR response activator
Species: Saccharum spontaneum
Database: MapMan bin assignment (PLAZA 5.0)
Identifier: 11.4.2.4
Parent bin: Phytohormone action > cytokinin > perception and signal transduction

Genes assigned to this bin (22):
- Sspon.04G0001550-2P
- Sspon.04G0001550-3D
- Sspon.04G0001550-2B
- Sspon.04G0028330-1B
- Sspon.04G0028320-1B
- Sspon.01G0036210-1T
- Sspon.04G0001550-1P
- Sspon.08G0028720-1D
- Sspon.04G0016830-3D
- Sspon.04G0001550-1A
- Sspon.03G0000850-2B
- Sspon.08G0025920-1C
- Sspon.08G0005770-1A
- Sspon.08G0005730-2C
- Sspon.08G0026210-2D
- Sspon.01G0036210-2D
- Sspon.08G0026210-2P
- Sspon.08G0026210-1C
- Sspon.01G0036210-1B
- Sspon.03G0000850-1A
- Sspon.03G0000850-1T
- Sspon.04G0028320-2C
